Lanosterol biosynthesis in Fregata magnificens

Class: Terpene metabolism. Proteins placed by automatic annotation (unreviewed entries).

Sub-pathway: lanosterol from farnesyl diphosphate
Step 1 of 3: squalene synthase (EC 2.5.1.21). Genes: Fdft1 (FREMAG_R02555, A0A850W0X9)
  2 (2E,6E)-farnesyl diphosphate + NADPH + H(+) = squalene + 2 diphosphate + NADP(+) [RHEA:32295]
  2 (2E,6E)-farnesyl diphosphate + NADH + H(+) = squalene + 2 diphosphate + NAD(+) [RHEA:32299]
  2 (2E,6E)-farnesyl diphosphate = presqualene diphosphate + diphosphate [RHEA:22672]
  presqualene diphosphate + NADPH + H(+) = squalene + diphosphate + NADP(+) [RHEA:22232]
  presqualene diphosphate + NADH + H(+) = squalene + diphosphate + NAD(+) [RHEA:22228]
Step 2 of 3: squalene monooxygenase (EC 1.14.14.17). Genes: Sqle (FREMAG_R05300, A0A850W909)
  squalene + reduced [NADPH--hemoprotein reductase] + O2 = (S)-2,3-epoxysqualene + oxidized [NADPH--hemoprotein reductase] + H2O + H(+) [RHEA:25282]
